Organism: Secale cereale
Source: MapMan bin assignment (PLAZA 5.0)

Genes assigned to this bin (1):
- GWHGASIY038401

MapMan bin: RNA processing > pre-mRNA splicing > spliceosome-associated non-snRNP MOS4-associated complex (MAC) > associated components > component MOS2
Identifier: 16.2.5.2.8
Parent bin: RNA processing > pre-mRNA splicing > spliceosome-associated non-snRNP MOS4-associated complex (MAC) > associated components
